Organism: Lachnospira multipara. Proteins placed by automatic annotation (unreviewed entries).

Sub-pathway: CoA from (R)-pantothenate
Step 1 of 5: pantothenate kinase (EC 2.7.1.33). Genes: coaX (SAMN05216537_101241, A0A1H5RRS2)
  (R)-pantothenate + ATP = (R)-4'-phosphopantothenate + ADP + H(+) [RHEA:16373]
Step 3 of 5: phosphopantothenoylcysteine decarboxylase (EC 4.1.1.36); phosphopantothenate--cysteine ligase (CTP) (EC 6.3.2.5). Genes: coaBC (SAMN05216537_101240, A0A1H5RR85)
  N-[(R)-4-phosphopantothenoyl]-L-cysteine + H(+) = (R)-4'-phosphopantetheine + CO2 [RHEA:16793]
  (R)-4'-phosphopantothenate + L-cysteine + CTP = N-[(R)-4-phosphopantothenoyl]-L-cysteine + CMP + diphosphate + H(+) [RHEA:19397]
Step 4 of 5: pantetheine-phosphate adenylyltransferase (EC 2.7.7.3). Genes: coaD (SAMN05216537_101138, A0A1H5RN94)
  (R)-4'-phosphopantetheine + ATP + H(+) = 3'-dephospho-CoA + diphosphate [RHEA:19801]
Step 5 of 5: dephospho-CoA kinase (EC 2.7.1.24). Genes: coaE (SAMN05216537_101177, A0A1H5RMV8)
  3'-dephospho-CoA + ATP = ADP + CoA + H(+) [RHEA:18245]

Pathway: coenzyme A biosynthesis (cofactor biosynthesis) in Lachnospira multipara.
